EMBL GEMs Thioclava nitratireducens 25B10 4: Nucleotide Salvage Pathway
Organism: Thioclava nitratireducens 25B10 4
98 reactions and 57 genes.
The model file names no subsystems; reactions are grouped by the subsystem or pathway that their identifiers have in BiGG, VMH, KEGG or MetaCyc, so a group may be only a fragment of its pathway.

1. 2',3'-cyclic-nucleotide phosphodiesterase (UMP) (periplasm), EC 3.1.4.16
   2',3'-Cyclic UMP + H2O -> 3'-UMP + H+  (periplasm)
   Genes: WP_075776284.1

2. 3'-nucleotidase (UMP) (periplasm), EC 3.1.3.6
   3'-UMP + H2O -> Phosphate + Uridine  (periplasm)
   Genes: WP_075776284.1

3. 2',3'-cyclic-nucleotide phosphodiesterase (CMP) (periplasm), EC 3.1.4.16
   2',3'-Cyclic CMP + H2O -> 3'-cmp + H+  (periplasm)
   Genes: WP_075776284.1

4. 3'-nucleotidase (CMP) (periplasm), EC 3.1.3.6
   3'-cmp + H2O -> Cytidine + Phosphate  (periplasm)
   Genes: WP_075776284.1

5. 2',3'-cyclic-nucleotide phosphodiesterase (AMP) (periplasm), EC 3.1.4.16
   2',3'-Cyclic AMP + H2O -> 3'-AMP + H+  (periplasm)
   Genes: WP_075776284.1

6. 3'-nucleotidase (AMP) (periplasm), EC 3.1.3.6
   3'-AMP + H2O -> Adenosine + Phosphate  (periplasm)
   Genes: WP_075776284.1

7. 2',3'-cyclic-nucleotide phosphodiesterase (GMP) (periplasm), EC 3.1.4.16
   2',3'-Cyclic GMP + H2O -> 3'-GMP + H+  (periplasm)
   Genes: WP_075776284.1

8. 3'-nucleotidase (GMP) (periplasm), EC 3.1.3.6
   3'-GMP + H2O -> Guanosine + Phosphate  (periplasm)
   Genes: WP_075776284.1

9. Adenylate kinase, EC 2.7.4.3
   AMP + ATP <-> 2 ADP  (cytosol)
   Genes: WP_075775946.1 or WP_088719765.1

10. Adentylate kinase (GTP), EC 2.7.4.4
   AMP + GTP <-> ADP + GDP  (cytosol)
   Genes: WP_075775946.1 or WP_088719765.1

11. AMP nucleosidase, EC 3.2.2.4
   AMP + H2O -> Adenine + Alpha-D-Ribose 5-phosphate  (cytosol)
   Genes: WP_075776798.1

12. Adenine deaminase, EC 3.5.4.2
   Adenine + H+ + H2O -> Hypoxanthine + Ammonium  (cytosol)
   Genes: WP_075776799.1

13. Hypoxanthine dehydrogenase, EC 1.17.1.4
   H2O + Hypoxanthine + NAD+ -> H+ + NADH + Xanthine  (cytosol)
   Genes: WP_075777137.1 or WP_077701120.1 or WP_077701145.1 or (WP_075774190.1 and WP_075774191.1)

14. Purine-nucleoside phosphorylase (Xanthosine), EC 2.4.2.1
   Phosphate + Xanthosine <-> Alpha-D-Ribose 1-phosphate + Xanthine  (cytosol)
   Genes: WP_075773785.1

15. Purine-nucleoside phosphorylase (Adenosine), EC 2.4.2.1
   Adenosine + Phosphate <-> Adenine + Alpha-D-Ribose 1-phosphate  (cytosol)
   Genes: WP_075773785.1

16. Adenine phosphoribosyltransferase, EC 2.4.2.8
   Adenine + 5-Phospho-alpha-D-ribose 1-diphosphate -> AMP + Diphosphate  (cytosol)
   Genes: WP_075775917.1

17. Purine-nucleoside phosphorylase (Deoxyadenosine), EC 2.4.2.1
   Deoxyadenosine + Phosphate <-> 2-Deoxy-D-ribose 1-phosphate + Adenine  (cytosol)
   Genes: WP_075773785.1

18. Deoxyuridine phosphorylase, EC 2.4.2.4
   Deoxyuridine + Phosphate <-> 2-Deoxy-D-ribose 1-phosphate + Uracil  (cytosol)
   Genes: WP_075773785.1 or WP_075773945.1

19. Purine-nucleoside phosphorylase (Deoxyguanosine), EC 2.4.2.4
   Deoxyguanosine + Phosphate <-> 2-Deoxy-D-ribose 1-phosphate + Guanine  (cytosol)
   Genes: WP_075773785.1

20. Purine-nucleoside phosphorylase (Deoxyinosine), EC 2.4.2.4
   Deoxyinosine + Phosphate <-> 2-Deoxy-D-ribose 1-phosphate + Hypoxanthine  (cytosol)
   Genes: WP_075773785.1

21. Thymidine phosphorylase, EC 2.4.2.4
   Phosphate + Thymidine <-> 2-Deoxy-D-ribose 1-phosphate + Thymine  (cytosol)
   Genes: WP_075773945.1

22. Hypoxanthine phosphoribosyltransferase (Hypoxanthine), EC 2.4.2.8
   Hypoxanthine + 5-Phospho-alpha-D-ribose 1-diphosphate -> IMP + Diphosphate  (cytosol)
   Genes: WP_075774917.1 or WP_075775650.1

23. Purine-nucleoside phosphorylase (Inosine), EC 2.4.2.15
   Inosine + Phosphate <-> Hypoxanthine + Alpha-D-Ribose 1-phosphate  (cytosol)
   Genes: WP_075773785.1

24. Purine-nucleoside phosphorylase (Guanosine), EC 2.4.2.15
   Guanosine + Phosphate <-> Guanine + Alpha-D-Ribose 1-phosphate  (cytosol)
   Genes: WP_075773785.1

25. Guanine deaminase, EC 3.5.4.3
   Guanine + H+ + H2O -> Ammonium + Xanthine  (cytosol)
   Genes: WP_075776116.1 or WP_077701139.1

26. Xanthine dehydrogenase, EC 1.17.1.4
   H2O + NAD+ + Xanthine -> H+ + NADH + Urate  (cytosol)
   Genes: WP_075777137.1 or WP_077701120.1 or WP_077701145.1 or (WP_075774190.1 and WP_075774191.1)

27. Xanthine phosphoribosyltransferase, EC 2.4.2.8
   5-Phospho-alpha-D-ribose 1-diphosphate + Xanthine -> Diphosphate + Xanthosine 5'-phosphate  (cytosol)
   Genes: WP_075775650.1

28. 5'-nucleotidase (XMP), EC 3.1.3.5
   H2O + Xanthosine 5'-phosphate -> Phosphate + Xanthosine  (cytosol)
   Genes: WP_075776284.1

29. Xanthosine hydrolase, EC 3.2.2.1
   H2O + Xanthosine -> D-Ribose + Xanthine  (cytosol)
   Genes: WP_075774999.1

30. Guanine phosphoribosyltransferase, EC 2.4.2.8
   Guanine + 5-Phospho-alpha-D-ribose 1-diphosphate -> GMP + Diphosphate  (cytosol)
   Genes: WP_075774917.1 or WP_075775650.1 or WP_075775917.1

31. Guanylate kinase (GMP:ATP), EC 2.7.4.8
   ATP + GMP <-> ADP + GDP  (cytosol)
   Genes: WP_075774902.1

32. 5'-nucleotidase (GMP), EC 3.1.3.5
   GMP + H2O -> Guanosine + Phosphate  (cytosol)
   Genes: WP_075776284.1

33. Uracil phosphoribosyltransferase, EC 2.4.2.9
   5-Phospho-alpha-D-ribose 1-diphosphate + Uracil -> Diphosphate + UMP  (cytosol)
   Genes: WP_075773947.1

34. 5'-nucleotidase (UMP), EC 3.1.3.5
   H2O + UMP -> Phosphate + Uridine  (cytosol)
   Genes: WP_075774164.1 or WP_075776262.1 or WP_075776284.1

35. Uridine kinase  ATPUridine, EC 2.7.1.48
   ATP + Uridine -> ADP + H+ + UMP  (cytosol)
   Genes: WP_077701106.1

36. UMP kinase, EC 2.7.4.4
   ATP + UMP <-> ADP + UDP  (cytosol)
   Genes: WP_075774894.1 or WP_075774956.1

37. Uridine kinase (GTP:Uridine), EC 2.7.1.48
   GTP + Uridine -> GDP + H+ + UMP  (cytosol)
   Genes: WP_077701106.1

38. Ap4A synthetase, EC 2.7.7
   2 ATP + H+ -> P1,P4-Bis(5'-adenosyl) tetraphosphate + Diphosphate  (cytosol)
   Genes: WP_075776923.1

39. Ap4A hydrolase, EC 3.6.1.41
   P1,P4-Bis(5'-adenosyl) tetraphosphate + H2O -> 2 ADP + 2 H+  (cytosol)
   Genes: WP_075775351.1

40. ATP amine hydrolysis (spontaneous), EC 3.5.4.18
   ATP + H+ + H2O -> ITP + Ammonium  (cytosol)
   Genes: none (spontaneous)

41. Adentylate kinase (ITP)
   AMP + ITP <-> ADP + IDP  (cytosol)
   Genes: WP_075775946.1 or WP_088719765.1

42. Nucleoside triphosphate pyrophosphorylase (itp), EC 3.6.1.8
   H2O + ITP -> H+ + IMP + Diphosphate  (cytosol)
   Genes: WP_075776724.1

43. Cytosine deaminase, EC 3.5.4.1
   Cytosine + H+ + H2O -> Ammonium + Uracil  (cytosol)
   Genes: WP_075776155.1

44. Cytidylate kinase (CMP), EC 2.7.4.25
   ATP + CMP <-> ADP + CDP  (cytosol)
   Genes: WP_075774956.1

45. Nucleoside-diphosphate kinase (ATP:CDP), EC 2.7.4.6
   ATP + CDP <-> ADP + CTP  (cytosol)
   Genes: WP_075775069.1 or WP_075775946.1

46. Nucleoside triphosphate pyrophosphorylase (ctp), EC 3.6.1.8
   CTP + H2O -> CMP + H+ + Diphosphate  (cytosol)
   Genes: WP_075774765.1 or WP_075775231.1 or WP_075775916.1

47. Ribonucleoside-diphosphate reductase (CDP), EC 1.17.4.1
   CDP + Reduced thioredoxin -> DCDP + H2O + Oxidized thioredoxin  (cytosol)
   Genes: WP_075775614.1 or WP_075775645.1 or WP_075776161.1 or WP_075776673.1 or (WP_075774681.1 and WP_075774682.1)

48. Cytidylate kinase (dCMP), EC 2.7.4.25
   ATP + DCMP <-> ADP + DCDP  (cytosol)
   Genes: WP_075774956.1

49. Nucleoside-diphosphate kinase (ATP:dCDP), EC 2.7.4.6
   ATP + DCDP <-> ADP + DCTP  (cytosol)
   Genes: WP_075775069.1 or WP_075775946.1

50. Nucleoside triphosphate pyrophosphorylase (dctp), EC 3.6.1.65
   DCTP + H2O -> DCMP + H+ + Diphosphate  (cytosol)
   Genes: WP_075774765.1 or WP_075775231.1 or WP_075775916.1

51. 5'-nucleotidase (dCMP), EC 3.1.3.89
   DCMP + H2O -> Deoxycytidine + Phosphate  (cytosol)
   Genes: WP_075776284.1

52. Deoxycytidine deaminase, EC 3.5.4.5
   Deoxycytidine + H+ + H2O -> Deoxyuridine + Ammonium  (cytosol)
   Genes: WP_075773944.1

53. Deoxyuridine kinase (ATP:Deoxyuridine), EC 2.7.1.21
   ATP + Deoxyuridine -> ADP + DUMP + H+  (cytosol)
   Genes: WP_075776167.1

54. 5'-nucleotidase (dUMP), EC 3.1.3.89
   DUMP + H2O -> Deoxyuridine + Phosphate  (cytosol)
   Genes: WP_075774164.1 or WP_075776284.1

55. Uridylate kinase (dUMP), EC 2.7.4.9
   ATP + DUMP <-> ADP + DUDP  (cytosol)
   Genes: WP_075774894.1 or WP_075774956.1

56. Nucleoside-diphosphate kinase (ATP:dUDP), EC 2.7.4.6
   ATP + DUDP <-> ADP + DUTP  (cytosol)
   Genes: WP_075775069.1 or WP_075775946.1

57. DUTP diphosphatase, EC 3.6.1.23
   DUTP + H2O -> DUMP + H+ + Diphosphate  (cytosol)
   Genes: WP_075774110.1

58. Ribonucleoside-diphosphate reductase (CDP) (glutaredoxin)
   CDP + Glutaredoxin (reduced) -> DCDP + Glutaredoxin (oxidized) + H2O  (cytosol)
   Genes: (WP_075774681.1 and WP_075774682.1 and WP_075775204.1) or (WP_075774681.1 and WP_075774682.1 and WP_075775790.1)

59. Diguanylate cyclase
   2 GTP -> 2 Diphosphate + Cyclic diguanosine monophosphate  (cytosol)
   Genes: WP_075774046.1 or WP_075774051.1 or WP_075774277.1 or WP_075774278.1 or WP_075774319.1 or WP_075774580.1 or WP_075774910.1 or WP_075775034.1 or WP_075776234.1

60. GTP amine hydrolysis (spontaneous)
   GTP + H+ + H2O -> Ammonium + XTP  (cytosol)
   Genes: none (spontaneous)

61. Nucleoside triphosphate pyrophosphorylase (xtp), EC 3.6.1.66
   H2O + XTP -> H+ + Diphosphate + Xanthosine 5'-phosphate  (cytosol)
   Genes: WP_075776724.1

62. Inosine hydrolase, EC 3.2.2.8
   H2O + Inosine -> Hypoxanthine + D-Ribose  (cytosol)
   Genes: WP_075774999.1

63. Linear diguanylate phosphodiesterase
   H2O + 5-Phosphoguanylyl(3->5)guanosine -> 2 GMP + H+  (cytosol)

64. Nucleoside-diphosphate kinase (ATP:GDP), EC 2.7.4.6
   ATP + GDP <-> ADP + GTP  (cytosol)
   Genes: WP_075775069.1 or WP_075775946.1

65. Nucleoside-diphosphate kinase (ATP:UDP), EC 2.7.4.6
   ATP + UDP <-> ADP + UTP  (cytosol)
   Genes: WP_075775069.1 or WP_075775946.1

66. Nucleoside triphosphate pyrophosphorylase (utp), EC 3.6.1.8
   H2O + UTP -> H+ + Diphosphate + UMP  (cytosol)
   Genes: WP_075774765.1

67. Nicotinate-nucleotide adenylyltransferase, EC 2.7.7.18
   ATP + H+ + Nicotinate D-ribonucleotide <-> Deamino-NAD+ + Diphosphate  (cytosol)
   Genes: WP_075774052.1

68. 5'-nucleotidase (CMP), EC 3.1.3.91
   CMP + H2O -> Cytidine + Phosphate  (cytosol)
   Genes: WP_075776262.1 or WP_075776284.1

69. Cytidine deaminase, EC 3.5.4.5
   Cytidine + H+ + H2O -> Ammonium + Uridine  (cytosol)
   Genes: WP_075773944.1

70. ATP:cytidine 5'-phosphotransferase, EC 2.7.1.48
   ATP + Cytidine -> ADP + CMP + H+  (cytosol)
   Genes: WP_077701106.1

71. Cytidine kinase (GTP), EC 2.7.1.48
   Cytidine + GTP -> CMP + GDP + H+  (cytosol)
   Genes: WP_077701106.1

72. 5'-nucleotidase (AMP), EC 3.1.3.5
   AMP + H2O -> Adenosine + Phosphate  (cytosol)
   Genes: WP_075776284.1

73. Adenosine kinase, EC 2.7.1.74
   Adenosine + ATP -> ADP + AMP + H+  (cytosol)
   Genes: WP_075775946.1 or WP_088719765.1

74. Nucleoside triphosphate pyrophosphorylase (gtp), EC 3.6.1.8
   GTP + H2O -> GMP + H+ + Diphosphate  (cytosol)
   Genes: WP_075774765.1 or WP_075775231.1

75. Nucleoside triphosphate pyrophosphorylase (atp), EC 3.6.1.8
   ATP + H2O -> AMP + H+ + Diphosphate  (cytosol)
   Genes: WP_075774765.1

76. Ribonucleoside-diphosphate reductase (ADP), EC 1.17.4.1
   ADP + Reduced thioredoxin -> DADP + H2O + Oxidized thioredoxin  (cytosol)
   Genes: WP_075775614.1 or WP_075775645.1 or WP_075776161.1 or WP_075776673.1

77. Deoxyadenylate kinase, EC 2.7.4.3
   ATP + DAMP <-> ADP + DADP  (cytosol)
   Genes: WP_075775215.1 or WP_075775946.1 or WP_088719765.1

78. Nucleoside-diphosphate kinase (ATP:dADP), EC 2.7.4.6
   ATP + DADP <-> ADP + DATP  (cytosol)
   Genes: WP_075775069.1 or WP_075775946.1

79. DATP amine hydrolysis (spontaneous)
   DATP + H+ + H2O -> DITP + Ammonium  (cytosol)
   Genes: none (spontaneous)

80. Nucleoside triphosphate pyrophosphorylase (ditp), EC 3.6.1.66
   DITP + H2O -> DIMP + H+ + Diphosphate  (cytosol)
   Genes: WP_075776724.1

81. 5'-nucleotidase (dIMP)
   DIMP + H2O -> Deoxyinosine + Phosphate  (cytosol)

82. Nucleoside triphosphate pyrophosphorylase (datp), EC 3.6.1.19
   DATP + H2O -> DAMP + H+ + Diphosphate  (cytosol)
   Genes: WP_075774765.1

83. 5'-nucleotidase (dAMP), EC 3.1.3.89
   DAMP + H2O -> Deoxyadenosine + Phosphate  (cytosol)
   Genes: WP_075776284.1

84. Ribonucleoside-diphosphate reductase (ADP) (glutaredoxin)
   ADP + Glutaredoxin (reduced) -> DADP + Glutaredoxin (oxidized) + H2O  (cytosol)
   Genes: (WP_075774681.1 and WP_075774682.1 and WP_075775204.1) or (WP_075774681.1 and WP_075774682.1 and WP_075775790.1)

85. Ribonucleoside-diphosphate reductase (GDP), EC 1.17.4.1
   GDP + Reduced thioredoxin -> DGDP + H2O + Oxidized thioredoxin  (cytosol)
   Genes: WP_075775614.1 or WP_075775645.1 or WP_075776161.1 or WP_075776673.1 or (WP_075774681.1 and WP_075774682.1)

86. Deoxyguanylate kinase (dGMP:ATP), EC 2.7.4.8
   ATP + DGMP <-> ADP + DGDP  (cytosol)
   Genes: WP_075774902.1

87. Nucleoside-diphosphate kinase (ATP:dGDP), EC 2.7.4.6
   ATP + DGDP <-> ADP + DGTP  (cytosol)
   Genes: WP_075775069.1 or WP_075775946.1

88. Nucleoside triphosphate pyrophosphorylase (dgtp), EC 3.6.1.19
   DGTP + H2O -> DGMP + H+ + Diphosphate  (cytosol)
   Genes: WP_075774765.1 or WP_075775231.1

89. 5'-nucleotidase (dGMP), EC 3.1.3.89
   DGMP + H2O -> Deoxyguanosine + Phosphate  (cytosol)
   Genes: WP_075776284.1

90. Nucleoside triphosphate tripolyhydrolase, EC 3.1.5.1
   DGTP + H2O -> Deoxyguanosine + Inorganic triphosphate  (cytosol)
   Genes: WP_075774417.1

91. Ribonucleoside-diphosphate reductase (GDP) (glutaredoxin)
   GDP + Glutaredoxin (reduced) -> DGDP + Glutaredoxin (oxidized) + H2O  (cytosol)
   Genes: (WP_075774681.1 and WP_075774682.1 and WP_075775204.1) or (WP_075774681.1 and WP_075774682.1 and WP_075775790.1)

92. Ribonucleoside-diphosphate reductase (UDP), EC 1.17.4.1
   Reduced thioredoxin + UDP -> DUDP + H2O + Oxidized thioredoxin  (cytosol)
   Genes: WP_075775614.1 or WP_075775645.1 or WP_075776161.1 or WP_075776673.1

93. Ribonucleoside-diphosphate reductase (UDP) (glutaredoxin)
   Glutaredoxin (reduced) + UDP -> DUDP + Glutaredoxin (oxidized) + H2O  (cytosol)
   Genes: (WP_075774681.1 and WP_075774682.1 and WP_075775204.1) or (WP_075774681.1 and WP_075774682.1 and WP_075775790.1)

94. DTMP kinase, EC 2.7.4.9
   ATP + DTMP <-> ADP + DTDP  (cytosol)
   Genes: WP_075776908.1

95. Nucleoside-diphosphate kinase (ATP:dTDP), EC 2.7.4.6
   ATP + DTDP <-> ADP + DTTP  (cytosol)
   Genes: WP_075775069.1 or WP_075775946.1

96. Nucleoside triphosphate pyrophosphorylase (dttp), EC 3.6.1.19
   DTTP + H2O -> DTMP + H+ + Diphosphate  (cytosol)
   Genes: WP_075774765.1

97. 5'-nucleotidase (dTMP), EC 3.1.3.89
   DTMP + H2O -> Phosphate + Thymidine  (cytosol)
   Genes: WP_075774164.1 or WP_075776284.1

98. Thymidine kinase (ATP:thymidine), EC 2.7.1.21
   ATP + Thymidine -> ADP + DTMP + H+  (cytosol)
   Genes: WP_075776167.1

Genes: WP_075776284.1, WP_075776799.1, WP_075775946.1, WP_088719765.1, WP_075775917.1, WP_075776798.1, WP_075775351.1, WP_075776923.1, WP_075776155.1, WP_075773944.1, WP_077701106.1, WP_075774956.1, WP_075775215.1, WP_075774902.1, WP_075774046.1, WP_075774051.1, WP_075774277.1, WP_075774278.1, WP_075774319.1, WP_075774580.1, WP_075774910.1, WP_075775034.1, WP_075776234.1, WP_075776908.1, WP_075776167.1, WP_075773785.1, WP_075773945.1, WP_075774110.1, WP_075776116.1, WP_077701139.1, WP_075774917.1, WP_075775650.1, WP_075777137.1, WP_077701120.1, WP_077701145.1, WP_075774190.1, WP_075774191.1, WP_075774999.1, WP_075775069.1, WP_075774052.1, WP_075774164.1, WP_075776262.1, WP_075774765.1, WP_075775231.1, WP_075776724.1, WP_075775916.1, WP_075774417.1, WP_075775614.1, WP_075775645.1, WP_075776161.1, WP_075776673.1, WP_075774681.1, WP_075774682.1, WP_075775204.1, WP_075775790.1, WP_075774894.1, WP_075773947.1